One subsystem of AGORA2 Anaerostipes hadrus ERR1022376, a genome-scale metabolic model of Anaerostipes hadrus ERR1022376, version 2.01: 4 reactions and 4 genes.

reaction | equation | compartment | EC | gene rule | PMID
Aminobutyraldehyde Dehydrogenase | 4-Aminobutanal + H2O + NAD+ → 4-Aminobutanoate + 2 H+ + NADH | cytosol | 1.2.1.-, 1.2.1.19, 1.2.1.3 | ERR1022376.contigs.RAST.CDS.486 or ERR1022376.contigs.RAST.CDS.4401 or ERR1022376.contigs.RAST.CDS.3884 | -
4-Aminobutyraldehyde:nad[c]+ oxidoreductase | 4-Aminobutanal + H2O + NADP+ ⇌ 4-Aminobutanoate + 2 H+ + NADPH | cytosol | 1.2.1.3 | ERR1022376.contigs.RAST.CDS.486 or ERR1022376.contigs.RAST.CDS.4401 or ERR1022376.contigs.RAST.CDS.3884 | -
Aspartate 1-Decarboxylase | L-aspartate + H+ → beta-alanine + CO2 | cytosol | 4.1.1.11, 4.1.1.15 | ERR1022376.contigs.RAST.CDS.490 | -
Beta-Aminopropion Aldehyde:NAD+ Oxidoreductase | beta-Aminopropion aldehyde + H2O + NAD+ → beta-alanine + 2 H+ + NADH | cytosol | - | ERR1022376.contigs.RAST.CDS.3884 or ERR1022376.contigs.RAST.CDS.486 or ERR1022376.contigs.RAST.CDS.4401 | -

Genes: ERR1022376.contigs.RAST.CDS.486, ERR1022376.contigs.RAST.CDS.4401, ERR1022376.contigs.RAST.CDS.3884, ERR1022376.contigs.RAST.CDS.490

Subsystem: Beta-alanine metabolism